octanoyl-[acyl-carrier protein] biosynthesis (mitochondria, yeast)

Organism: Elaeis guineensis
Source: OilpalmCyc enzyme list, placed on PMN pathways by enzyme name (computationally predicted pathway/genome database)

Identifier: PWY-7388
Synonyms: octanoyl-ACP biosynthesis (mitochondria, yeast)
Pathway class: Fatty Acid Biosynthesis
Evidence in the reference record: computational

Reaction steps:
1. ATP + acetyl-CoA + hydrogen carbonate => ADP + phosphate + malonyl-CoA + H+ (EC 6.4.1.2; ACETYL-COA-CARBOXYLTRANSFER-RXN)
   enzyme: acetyl-CoA carboxylase, encoded by p5.00_sc00105_p0073, p5.00_sc00054_p0048, p5.00_sc00011_p0007, p5.00_sc00070_p0106, p5.00_sc00197_p0009, p5.00_sc00206_p0006, p5.00_sc00017_p0152, p5.00_sc00227_p0009, p5.00_sc00077_p0033, p5.00_sc00019_p0245, p5.00_sc00020_p0225
2. malonyl-CoA + a soluble [acyl-carrier protein] => coenzyme A + a malonyl-[acp] (EC 2.3.1.39; MALONYL-COA-ACP-TRANSACYL-RXN)
   enzyme: [acyl-carrier-protein] S-malonyltransferase, encoded by p5.00_sc00007_p0027
   follows step 8, 7, 3
3. an acetyl-[acp] + a malonyl-[acp] + H+ => a soluble [acyl-carrier protein] + an acetoacetyl-[acp] + CO2 (EC 2.3.1.41, 2.3.1.179; 3-OXOACYL-ACP-SYNTH-BASE-RXN)
   no enzyme is linked to this step in the database
4. an acetoacetyl-[acp] + NADPH + H+ => a (3R)-3-hydroxybutanoyl-[acp] + NADP+ (EC 1.1.1.100; RXN-9514)
   no enzyme is linked to this step in the database
5. a (3R)-3-hydroxybutanoyl-[acp] => H2O + a (2E)-but-2-enoyl-[acp] (EC 4.2.1.59; 4.2.1.58-RXN)
   no enzyme is linked to this step in the database
6. a (2E)-but-2-enoyl-[acp] + NADPH + H+ => a butanoyl-[acp] + NADP+ (EC 1.3.1.39, 1.3.1.10; RXN-9515)
   no enzyme is linked to this step in the database
7. a butanoyl-[acp] + a malonyl-[acp] + H+ => a 3-oxohexanoyl-[acp] + CO2 + a soluble [acyl-carrier protein] (EC 2.3.1.179, 2.3.1.41; RXN-9516)
   no enzyme is linked to this step in the database
   follows step 2
8. a 3-oxohexanoyl-[acp] + 2 NADPH + 3 H+ + a malonyl-[acp] => a 3-oxooctanoyl-[acp] + 2 NADP+ + H2O + CO2 + a soluble [acyl-carrier protein] (RXN-14972)
   no enzyme is linked to this step in the database
   follows step 2
9. a 3-oxooctanoyl-[acp] + 2 NADPH + 2 H+ => an octanoyl-[acp] + 2 NADP+ + H2O (RXN-14973)
   no enzyme is linked to this step in the database

Genes (12): p5.00_sc00105_p0073, p5.00_sc00054_p0048, p5.00_sc00011_p0007, p5.00_sc00070_p0106, p5.00_sc00197_p0009, p5.00_sc00206_p0006, p5.00_sc00017_p0152, p5.00_sc00227_p0009, p5.00_sc00077_p0033, p5.00_sc00019_p0245, p5.00_sc00020_p0225, p5.00_sc00007_p0027
